AMP biosynthesis via de novo pathway in Flavobacterium xueshanense

Class: Purine metabolism. Proteins placed by automatic annotation (unreviewed entries).

Sub-pathway: AMP from IMP
Step 1 of 2: adenylosuccinate synthase (EC 6.3.4.4). Genes: purA (SAMN04488131_104111, A0A1I2DMC8)
  IMP + L-aspartate + GTP = N(6)-(1,2-dicarboxyethyl)-AMP + GDP + phosphate + 2 H(+) [RHEA:15753]
Step 2 of 2: adenylosuccinate lyase (EC 4.3.2.2). Genes: SAMN04488131_11813 (A0A1I2I9W5)
  N(6)-(1,2-dicarboxyethyl)-AMP = fumarate + AMP [RHEA:16853]
  (2S)-2-[5-amino-1-(5-phospho-beta-D-ribosyl)imidazole-4-carboxamido]succinate = 5-amino-1-(5-phospho-beta-D-ribosyl)imidazole-4-carboxamide + fumarate [RHEA:23920]
